One subsystem of sjapgem S.japonica carotenoid curated, a genome-scale metabolic model of Saccharina japonica: 5 reactions and 26 genes.

1. 2,3,4-saturated fatty acyl-CoA synthetase
   ATP + a 2,3,4-saturated fatty acid + CoA → a 2,3,4-saturated fatty acyl CoA + diphosphate + AMP  (cytosol)
   Genes: (SJ03650) or (SJ13972) or (SJ08691) or (SJ08692) or (SJ05591) or (SJ08690)

2. acyl-CoA oxidase
   oxygen + a 2,3,4-saturated fatty acyl CoA → a (2E)-alkan-2-enoyl-CoA + hydrogen peroxide  (cytosol)
   Genes: (SJ13468) or (SJ07451) or (SJ19669) or (SJ03090) or (SJ07452)

3. enoyl-CoA hydratase
   a (2E)-alkan-2-enoyl-CoA + H2O → a (3S)-3-hydroxyacyl-CoA  (cytosol)
   Genes: (SJ21390) or (SJ10275) or (SJ07211) or (SJ03913) or (SJ14591) or (SJ03584)

4. 3-hydroxyacyl-CoA dehydrogenase
   NAD+ + a (3S)-3-hydroxyacyl-CoA → H+ + NADH + a 3-oxoacyl-CoA  (cytosol)
   Genes: (SJ21390) or (SJ01444) or (SJ17348) or (SJ16470) or (SJ16180) or (SJ07211) or (SJ06127) or (SJ03584)

5. acetyl-CoA C-acyltransferase
   a 3-oxoacyl-CoA + CoA → a 2,3,4-saturated fatty acyl CoA + acetyl-CoA  (cytosol)
   Genes: (SJ14898) or (SJ21818) or (SJ16470) or (SJ09371) or (SJ21817)

Subsystem: fatty acid beta-oxidation II (peroxisome)